Organism: Spirosoma aureum. Proteins placed by automatic annotation (unreviewed entries).

Sub-pathway: L-leucine from 3-methyl-2-oxobutanoate
Step 2 of 4: 3-isopropylmalate dehydratase (EC 4.2.1.33). Genes: leuD (G8759_02625, A0A6G9AGK2), leuC (G8759_02630, A0A6G9AHE1)
  (2R,3S)-3-isopropylmalate = (2S)-2-isopropylmalate [RHEA:32287]
Step 3 of 4: 3-isopropylmalate dehydrogenase (EC 1.1.1.85). Genes: leuB (G8759_02615, A0A6G9AGL7), leuB (G8759_20945, A0A6G9ARF1)
  (2R,3S)-3-isopropylmalate + NAD(+) = 4-methyl-2-oxopentanoate + CO2 + NADH [RHEA:32271]
Step 4 of 4: branched-chain-amino-acid transaminase (EC 2.6.1.42). Genes: G8759_24110 (A0A6G9AT88)
  L-valine + 2-oxoglutarate = 3-methyl-2-oxobutanoate + L-glutamate [RHEA:24813]
  L-leucine + 2-oxoglutarate = 4-methyl-2-oxopentanoate + L-glutamate [RHEA:18321]
  L-isoleucine + 2-oxoglutarate = (S)-3-methyl-2-oxopentanoate + L-glutamate [RHEA:24801]

Pathway: L-leucine biosynthesis (amino-acid biosynthesis) in Spirosoma aureum.
